Organism: Methanothrix soehngenii GP6, genome GCF_000204415.1 (Euryarchaeota); 4 of 12 orthologous groups of one pathway present.

- RlmE, 23S rRNA U2552 (ribose-2'-O)-methylase RlmE/FtsJ (COG0293; EC 2.1.1.166): MCON_RS03145 (WP_013718598.1, 256 aa)
- RlmH, 23S rRNA pseudoU1915 N3-methylase RlmH (COG1576; EC 2.1.1.177): MCON_RS01730 (WP_013718326.1, 159 aa)
- RlmJ, 23S rRNA A2030 N6-methylase RlmJ (COG2961; EC 2.1.1.266): MCON_RS00470 (WP_013718087.1, 258 aa)
- RlhA, 23S rRNA C2501 and tRNA U34 5'-hydroxylation protein RlhA/YrrN/YrrO (COG0826): MCON_RS08930 (WP_013719665.1, 844 aa)
Not found in this genome: RlmF (COG3129), RlmK (COG1092), RlmL (COG0116), RlmM (COG2933), RlmN (COG0820), RluA (COG0564), MrnC (COG1939), YhaM (COG3481)

Pathway or system: 23S rRNA modification.
